mannitol biosynthesis

Organism: Manihot esculenta
Source: CassavaCyc table of unknown date (computationally predicted pathway/genome database)

Steps:
1. β-D-fructofuranose 6-phosphate <=> D-mannopyranose 6-phosphate (EC 5.3.1.8; MANNPISOM-RXN)
   enzyme: mannose-6-phosphate isomerase, encoded by Manes.01G110800, Manes.02G069000
2. D-mannopyranose 6-phosphate + NADPH + H+ => NADP+ + D-mannitol 1-phosphate (EC 1.1.1.224; MANNOSE-6-PHOSPHATE-6-REDUCTASE-RXN)
   enzyme: mannose 6-phosphate reductase, encoded by Manes.04G082800
3. H2O + D-mannitol 1-phosphate => phosphate + D-mannitol (EC 3.1.3.22; MANNITOL-1-PHOSPHATASE-RXN)
   enzyme: mannitol-1-phosphatase, encoded by Manes.16G073200, Manes.03G060800

Genes (5): Manes.01G110800, Manes.02G069000, Manes.04G082800, Manes.16G073200, Manes.03G060800

Identifier: PWY-3881
Pathway class: Alditol Biosynthesis
Evidence in the reference record: computational

Summary (from the reference record of this pathway):
Mannitol, a six carbon polyol, is the most widely distributed sugar alcohol in nature and has been reported in more than 100 species of vascular plants. Mannitol is known as a 'compatible solute' because its accumulation does not interfere with normal metabolism. High compatible solute concentrations prevent loss of water or balance salt accumulation; however protection may also occur at concentrations too low for significant osmotic effects. It has been suggested that sugar alcohols, because of their water-like hydroxyl groups, may mimic the structure of water and maintain an artificial sphere of hydration around macromolecules. They have also been postulated as scavengers of activated oxygen species preventing peroxidation of lipids and resulting cell damage. In plants, mannitol comprises a significant portion of the soluble carbohydrates in many species. Mannitol synthesis occurs simultaneously with either sucrose synthesis or with raffinose saccharide synthesis. To date no plants have been found that only produce mannitol. Mannitol is a major photosynthetic product and form of transportable carbohydrate comprising 10 to 60% of the soluble carbohydrates. Additionally, mannitol-producing plants exhibit a high degree of salt tolerance. In higher plants, mannitol biosynthesis occurs via the isomerization of fructose-6-phosphate to mannose-6-phosphate which is in turn converted to mannitol-1-phosphate by the NADPH-dependent mannose-6-phosphate reductase, M6PR. The final step of conversion of mannitol-1-phosphate to mannitol is irreversible. Interestingly, transgenic Arabidopsis plants overexpressing Apium graveolens M6PR were shown to produce mannitol but also a mannitol-derivative: 1-O-β-D-glucopyranosyl-D-mannitol (GPM), one of two constituents of the industrial sweetener isomalt. Incidentally, these transgenic plants were also shown to have increased salt-tolerance without any observed phenotypical defects.
